One subsystem of Lelliottia_amnigena_S28_bc28_testmultiplegenomes (TheMEMOLab/SalmonMicrobialGenomeAtlas_SMGA), a genome-scale metabolic model of Lelliottia amnigena: 14 reactions and 5 genes.

reaction | equation | compartment | EC | gene rule | PMID
Cobinamide adenyltransferase | ATP + Cobinamide + H+ <=> Adenosyl cobinamide + triphosphate(5-) | cytosol | 2.5.1.17 | Lelliottia_amnigena_S28_bc28__testmultiplegenomes.RAST.CDS.4514 | -
Adenosyl cobinamide kinase | Adenosyl cobinamide + ATP => Adenosyl cobinamide phosphate + ADP + H+ | cytosol | 2.7.1.156 | Lelliottia_amnigena_S28_bc28__testmultiplegenomes.RAST.CDS.608 | -
Adenosyl cobinamide phosphate guanyltransferase | Adenosyl cobinamide phosphate + GTP + H+ => Adenosine-GDP-cobinamide + Diphosphate | cytosol | 2.7.7.62 | - | -
Adenosylcobalamin 5-phosphate synthase | Adenosine-GDP-cobinamide + N1-(alpha-D-ribosyl)-5,6-dimethylbenzimidazole => Adenosylcobalamin + GMP + H+ | cytosol | 2.7.8.26 | - | -
cob(I)alamin adenosyltransferase | ATP + Cob(I)alamin + H+ <=> Adenosylcobalamin + triphosphate(5-) | cytosol | 2.5.1.17 | Lelliottia_amnigena_S28_bc28__testmultiplegenomes.RAST.CDS.4514 | -
Adenosyl cobinamide kinase (GTP) | Adenosyl cobinamide + GTP => Adenosyl cobinamide phosphate + GDP + H+ | cytosol | - | Lelliottia_amnigena_S28_bc28__testmultiplegenomes.RAST.CDS.608 | -
Oxygen Independent coproporphyrinogen-III oxidase | 2 S-Adenosyl-L-methionine + Coproporphyrinogen III => 2 CO2 + 2 5-Deoxyadenosine + 2 L-methionine + Protoporphyrinogen IX | cytosol | 1.3.98.3, 1.3.99.22 | Lelliottia_amnigena_S28_bc28__testmultiplegenomes.RAST.CDS.2356 | -
protoporphyrinogen oxidase (anaerobic) | 3 Fumarate + Protoporphyrinogen IX => Protoporphyrin + 3 Succinate | cytosol | 1.3.3.4 | Lelliottia_amnigena_S28_bc28__testmultiplegenomes.RAST.CDS.2538 | -
cob(I)yrinic acid a,c-diamide adenosyltransferase | ATP + Cob(I)yrinate a,c diamide + H+ => Adenosyl cobyrinate diamide + triphosphate(5-) | cytosol | 2.5.1.17 | Lelliottia_amnigena_S28_bc28__testmultiplegenomes.RAST.CDS.4514 | -
alpha-ribazole 5-phosphate phosphatase | N1-(5-Phospho-alpha-D-ribosyl)-5,6-dimethylbenzimidazole + H2O => phosphate + N1-(alpha-D-ribosyl)-5,6-dimethylbenzimidazole | cytosol | 3.1.3.73 | - | -
S adenosyl L methionine uroporphyrinogen III C methyltransferase | S-Adenosyl-L-methionine + Uroporphyrinogen III <=> S-Adenosyl-L-homocysteine + H+ + Precorrin 1 | cytosol | - | Lelliottia_amnigena_S28_bc28__testmultiplegenomes.RAST.CDS.2712 | -
S adenosyl L methionine precorrin 1 C methyltransferase | S-Adenosyl-L-methionine + Precorrin 1 <=> S-Adenosyl-L-homocysteine + dihydrosirohydrochlorin | cytosol | - | Lelliottia_amnigena_S28_bc28__testmultiplegenomes.RAST.CDS.2712 | -
sirohydrochlorin dehydrogenase (NAD) | dihydrosirohydrochlorin + NAD+ => H+ + NADH + sirohydrochlorin | cytosol | 1.3.1.76 | Lelliottia_amnigena_S28_bc28__testmultiplegenomes.RAST.CDS.2712 | -
sirohydrochlorin ferrochelatase | Fe2+ + sirohydrochlorin => 3 H+ + Siroheme | cytosol | 4.99.1.4 | Lelliottia_amnigena_S28_bc28__testmultiplegenomes.RAST.CDS.2712 | -

Genes: Lelliottia_amnigena_S28_bc28__testmultiplegenomes.RAST.CDS.608, Lelliottia_amnigena_S28_bc28__testmultiplegenomes.RAST.CDS.4514, Lelliottia_amnigena_S28_bc28__testmultiplegenomes.RAST.CDS.2356, Lelliottia_amnigena_S28_bc28__testmultiplegenomes.RAST.CDS.2712, Lelliottia_amnigena_S28_bc28__testmultiplegenomes.RAST.CDS.2538

Subsystem: Vitamin B12 metabolism